L-valine degradation in Burkholderia vietnamiensis G4

Class: Amino-acid degradation. Proteins placed by automatic annotation (unreviewed entries).

Member: 3-hydroxyisobutyrate dehydrogenase (EC 1.1.1.31). Genes: Bcep1808_3334 (A4JJ70), Bcep1808_4620 (A4JMS8)
  3-hydroxy-2-methylpropanoate + NAD(+) = 2-methyl-3-oxopropanoate + NADH + H(+) [RHEA:17681]
